Polypeptide chain elongation in Actinokineospora bangkokensis

Class: Protein biosynthesis. Proteins placed by automatic annotation (unreviewed entries).

Other members. Genes: efp (BJP25_25145, A0A1Q9LI90)
